# Burkholderia cenocepacia CR318

Carbohydrate-active enzymes of this genome, by CAZy family (locus or protein name [GenBank protein]).
Taxonomy ID: 95486
Lineage: cellular organisms; Bacteria; Pseudomonadati; Pseudomonadota; Betaproteobacteria; Burkholderiales; Burkholderiaceae; Burkholderia; Burkholderia cepacia complex
Glycoside Hydrolases (GH) in 50 proteins; GlycosylTransferases (GT) in 73 proteins; Carbohydrate Esterases (CE) in 6 proteins; Carbohydrate-Binding Modules (CBM) in 11 proteins

GH1
  BHQ31_29190 [AQT54007.1]
GH2
  BHQ31_21635 [AQT52662.1]
GH3
  BHQ31_30310 [AQT54450.1]
  BHQ31_30315 [AQT54451.1]
  BHQ31_05975 [AQT49611.1]
  BHQ31_12535 [AQT50792.1]
  BHQ31_21565 [AQT52649.1]
GH5
  BHQ31_29195 [AQT54008.1]
GH8
  BHQ31_07255 [AQT49848.1]
GH13
  BHQ31_31210 [AQT54609.1]
  BHQ31_31235 [AQT55155.1]
GH15
  BHQ31_12155 [AQT50727.1]
GH18+CBM5+CBM5
  BHQ31_08685 [AQT50100.1]
GH20
  BHQ31_14715 [AQT51191.1]
GH23
  BHQ31_15820 [AQT51394.1]
  BHQ31_26240 [AQT53500.1]
  BHQ31_05035 [AQT49439.1]
GH23+CBM50+CBM50
  BHQ31_06845 [AQT49770.1]
GH28
  BHQ31_29060 (fragment) [AQT53982.1]
  BHQ31_33415 [AQT55008.1]
GH31
  BHQ31_21380 [AQT52616.1]
GH32
  BHQ31_21930 [AQT52717.1]
GH33
  BHQ31_30220 [AQT54433.1]
GH37
  BHQ31_24875 (TreA) [AQT53254.1]
GH39
  BHQ31_21600 [AQT52656.1]
GH42
  BHQ31_29215 [AQT54012.1]
GH68
  BHQ31_21935 [AQT52718.1]
GH73
  BHQ31_15735 [AQT51379.1]
GH77
  BHQ31_31215 [AQT54610.1]
GH92
  BHQ31_33685 [AQT55061.1]
  BHQ31_17415 [AQT51897.1]
  BHQ31_17410 [AQT51896.1]
GH102
  BHQ31_02995 [AQT51472.1]
GH103
  BHQ31_05560 [AQT49534.1]
GH104
  BHQ31_06075 [AQT49625.1]
  BHQ31_09920 [AQT50325.1]
GH176
  BHQ31_25210 [AQT53314.1]
GHnc
  BHQ31_07140 [AQT49827.1]
  BHQ31_00870 [AQT48691.1]
  BHQ31_24770 [AQT54203.1]
  BHQ31_17910 [AQT51985.1]
  BHQ31_09860 [AQT50314.1]
GHnc+GH13
  BHQ31_31240 [AQT54614.1]
GT1
  BHQ31_25995 [AQT53452.1]
  BHQ31_09140 [AQT50183.1]
  BHQ31_19295 [AQT54116.1]
GT2
  BHQ31_31005 [AQT54574.1]
  BHQ31_25985 [AQT53450.1]
  BHQ31_20720 [AQT52492.1]
  BHQ31_09695 [AQT50281.1]
  BHQ31_28610 [AQT53911.1]
  BHQ31_12080 [AQT50712.1]
  BHQ31_32680 [AQT54874.1]
  BHQ31_07040 [AQT49807.1]
  BHQ31_19740 [AQT52319.1]
  BHQ31_30980 [AQT54569.1]
  BHQ31_21100 [AQT52563.1]
  BHQ31_04760 [AQT49386.1]
  BHQ31_07280 [AQT51519.1]
  BHQ31_04795 [AQT49393.1]
  BHQ31_14390 [AQT51134.1]
  BHQ31_31920 [AQT54734.1]
  BHQ31_12085 [AQT50713.1]
  BHQ31_04720 [AQT51499.1]
GT2+GT2
  BHQ31_04240 [AQT51493.1]
  BHQ31_04735 [AQT49381.1]
  BHQ31_04245 [AQT51494.1]
GT2+GT2+GT4
  BHQ31_04755 [AQT49385.1]
GT4
  BHQ31_21585 [AQT52653.1]
  BHQ31_04195 [AQT49281.1]
  BHQ31_11890 [AQT50674.1]
  BHQ31_21610 [AQT52658.1]
  BHQ31_19760 [AQT52323.1]
  BHQ31_01590 [AQT48816.1]
  BHQ31_06220 [AQT49653.1]
  BHQ31_31025 [AQT55149.1]
  BHQ31_04790 [AQT49392.1]
  BHQ31_16400 [AQT51711.1]
  BHQ31_09820 [AQT50306.1]
  BHQ31_17890 [AQT51981.1]
  BHQ31_21615 [AQT52659.1]
  BHQ31_30990 [AQT54571.1]
  BHQ31_19755 [AQT52322.1]
GT4+GT4
  BHQ31_20470 [AQT52447.1]
GT9
  BHQ31_13785 [AQT51024.1]
  BHQ31_05205 [AQT49471.1]
  BHQ31_30970 [AQT55148.1]
  BHQ31_12095 [AQT50715.1]
  BHQ31_12100 [AQT50716.1]
  BHQ31_04810 [AQT49396.1]
  BHQ31_30985 [AQT54570.1]
GT19
  BHQ31_10510 [AQT50431.1]
GT20
  BHQ31_22755 [AQT52872.1]
  BHQ31_06210 [AQT49651.1]
  BHQ31_12430 [AQT50773.1]
GT21
  BHQ31_06270 [AQT49663.1]
GT28
  BHQ31_03120 [AQT49088.1]
GT30
  BHQ31_04820 [AQT49398.1]
GT41
  BHQ31_01530 [AQT48805.1]
GT51
  BHQ31_10230 [AQT50378.1]
  BHQ31_23300 [AQT52971.1]
  BHQ31_26180 [AQT53488.1]
  BHQ31_28055 [AQT53811.1]
  BHQ31_03420 [AQT49144.1]
  BHQ31_02315 [AQT48942.1]
  BHQ31_26955 [AQT53620.1]
  BHQ31_22375 [AQT52801.1]
GT83
  BHQ31_09680 [AQT50278.1]
GT84+GH189+GH94
  BHQ31_28880 [AQT53950.1]
GT104
  BHQ31_05990 [AQT49614.1]
GT107+GT107
  BHQ31_04190 [AQT51492.1]
GT119
  BHQ31_03115 [AQT49087.1]
  BHQ31_00240 [AQT48581.1]
GT121
  BHQ31_12090 [AQT50714.1]
GTnc
  BHQ31_19745 [AQT52320.1]
CE4
  BHQ31_14435 [AQT51140.1]
  BHQ31_10310 [AQT50393.1]
CE4+GH153
  BHQ31_21105 [AQT52564.1]
CE9
  BHQ31_14735 [AQT51195.1]
CE11
  BHQ31_03155 [AQT49095.1]
  BHQ31_04275 [AQT49295.1]
CBM32
  BHQ31_25955 [AQT53445.1]
CBM48+GH13
  BHQ31_31230 [AQT54613.1]
  BHQ31_31225 [AQT54612.1]
  BHQ31_31220 [AQT54611.1]
CBM50
  BHQ31_09795 [AQT50301.1]
  BHQ31_20155 [AQT52391.1]
  BHQ31_09405 [AQT50231.1]
  BHQ31_06990 [AQT49798.1]
  BHQ31_23520 [AQT53013.1]